A KEGG organism pathway
Organism: Georgenia yuyongxinii (Prokaryotes > Bacteria > Actinomycetota > Georgenia)
Genes are placed on KEGG's reference pathway by orthology. The organism may not use every step.

Genes
nth (FE374_02005): endonuclease III [K10773; EC 3.2.2.-, 4.2.99.18]
FE374_02360: uracil-DNA glycosylase [K03648; EC 3.2.2.27]
FE374_16405: A/G-specific adenine glycosylase [K03575; EC 3.2.2.31]
FE374_06875: DNA-3-methyladenine glycosylase [K03652; EC 3.2.2.21]
FE374_06210: Fpg/Nei family DNA glycosylase [K10563; EC 3.2.2.23, 4.2.99.18]
mutM (FE374_12215): bifunctional DNA-formamidopyrimidine glycosylase/DNA-(apurinic or apyrimidinic site) lyase [K10563; EC 3.2.2.23, 4.2.99.18]
FE374_05755: Fpg/Nei family DNA glycosylase [K05522; EC 3.2.2.-, 4.2.99.18]
FE374_06360: Fpg/Nei family DNA glycosylase [K05522; EC 3.2.2.-, 4.2.99.18]
FE374_10150: DNA-3-methyladenine glycosylase 2 family protein [K01247; EC 3.2.2.21]
FE374_10155: DNA-3-methyladenine glycosylase I [K01246; EC 3.2.2.20]
FE374_04725: uracil-DNA glycosylase [K21929; EC 3.2.2.27]
FE374_04835: exodeoxyribonuclease III [K01142; EC 3.1.11.2]
xth (FE374_17265): exodeoxyribonuclease III [K01142; EC 3.1.11.2]
FE374_00730: deoxyribonuclease IV [K01151; EC 3.1.21.2]
polA (FE374_07560): DNA polymerase I [K02335; EC 2.7.7.7]
ligA (FE374_12810): NAD-dependent DNA ligase LigA [K01972; EC 6.5.1.2]

The pathway described above: Base excision repair - Georgenia yuyongxinii
KEGG pathway gyu03410
Class: Genetic Information Processing > Replication and repair
